RNA biosynthesis > transcriptional regulation > transcription factor (FRS/FRF)
Vanilla planifolia, MapMan bin assignment (PLAZA 5.0)

Identifier: 15.5.44
Parent bin: RNA biosynthesis > transcriptional regulation

Genes assigned to this bin (29):
- HPP92_028554
- HPP92_002489
- HPP92_025231
- HPP92_013275
- HPP92_016296
- HPP92_005170
- HPP92_011393
- HPP92_008201
- HPP92_000949
- HPP92_002800
- HPP92_017086
- HPP92_009461
- HPP92_009593
- HPP92_009513
- HPP92_027950
- HPP92_022957
- HPP92_009512
- HPP92_022993
- HPP92_013661
- HPP92_016315
- HPP92_013680
- HPP92_016902
- HPP92_005605
- HPP92_019974
- HPP92_004651
- HPP92_019538
- HPP92_009592
- HPP92_010131
- HPP92_019288
